A KEGG organism pathway
Organism: Flavobacterium psychrophilum CSF259-93 (Prokaryotes > Bacteria > Bacteroidota > Flavobacterium)
Projected from a reference pathway through KEGG orthologs, so not all of it need apply to this organism.

Reactions:
beta-Alanine => Pantothenate. ATP + (R)-Pantoate + beta-Alanine <=> AMP + Diphosphate + Pantothenate (R02473, EC 6.3.2.1). Catalysed by pantoate--beta-alanine ligase: FPSM_00117.
L-Aspartate => beta-Alanine. L-Aspartate <=> beta-Alanine + CO2 (R00489, EC 4.1.1.11). Catalysed by aspartate 1-decarboxylase: FPSM_00116.
3-Aminopropanal => beta-Alanine. 3-Aminopropanal + NAD+ + H2O <=> beta-Alanine + NADH + H+ (R00904, EC 1.2.1.3). Catalysed by aldehyde dehydrogenase (NAD+): FPSM_01484.
4-Aminobutyraldehyde => 4-Aminobutanoate. 4-Aminobutyraldehyde + NAD+ + H2O <=> 4-Aminobutanoate + NADH + H+ (R02549, EC 1.2.1.3). Catalysed by aldehyde dehydrogenase (NAD+): FPSM_01484.

Compounds on the reference map, across all species:
Acetyl-CoA; L-Aspartate; Malonyl-CoA; beta-Alanine; Propanoyl-CoA; Uracil; L-Histidine; 3-Oxopropanoate; Spermidine; 4-Aminobutanoate; Malonate; Carnosine; 5,6-Dihydrouracil; 4-Aminobutyraldehyde; Spermine; Propynoate; Pantothenate; Propenoyl-CoA; 1,3-Diaminopropane; 3-Hydroxypropanoate; N-Acetyl-beta-alanine; beta-Alanyl-N(pi)-methyl-L-histidine; beta-Alanyl-CoA; 3-Ureidopropionate; D-4'-Phosphopantothenate; Quinolinate; beta-Alanyl-L-arginine; beta-Alanyl-L-lysine; 3-Aminopropanal; 3-Hydroxypropionyl-CoA; beta-Nitropropanoate; 3-Aminopropiononitrile

The pathway described above: beta-Alanine metabolism - Flavobacterium psychrophilum CSF259-93
KEGG pathway fpc00410
Class: Metabolism > Metabolism of other amino acids

Related pathways:
Fatty acid biosynthesis; Pyrimidine metabolism; Alanine, aspartate and glutamate metabolism; Arginine and proline metabolism; Cyanoamino acid metabolism; Propanoate metabolism; Pantothenate and CoA biosynthesis
